9305 (GEMsforTrophicLevels): Glycine, serine and threonine metabolism
Organism: Sarcophilus harrisii
67 reactions and 57 genes.

- ATP + glycerate → 3-phospho-D-glycerate + ADP + H+ in the cytosol. HMR_0457 (EC 2.7.1.31), encoded by GLYCTK. PMID 16753811, 216417, 2537226, 6252205.
- 3-phospho-D-glycerate + NAD+ ⇌ 3-phosphonooxypyruvate + H+ + NADH in the cytosol. HMR_3839 (EC 1.1.1.95), encoded by PHGDH or UBAC2. PMID 14645240.
- 3-phosphonooxypyruvate + glutamate ⇌ 3-phosphoserine + AKG in the cytosol. HMR_3841 (EC 2.6.1.52), encoded by PSAT1. PMID 12633500, 6089514.
- 3-phosphoserine + H2O → Pi + serine in the cytosol. HMR_3843 (EC 3.1.3.3), encoded by PSPH or VPS29. PMID 4307821.
- serine + THF ⇌ 5,10-methylene-THF + glycine + H2O in the cytosol. HMR_3845 (EC 2.1.2.1), encoded by SHMT1. PMID 10762066, 6821365, 8505317.
- glycine + SAM → H+ + SAH + sarcosine in the cytosol. HMR_3901 (EC 2.1.1.20), encoded by LOC100925098. PMID 9597750.
- formaldehyde + H+ + NADPH + sarcosine ⇌ dimethylglycine + H2O + NADP+ in the cytosol. N, N-Dimethylglycine:Electron-Transfer Flavoprotein Oxidoreductase (Demethylating) (EC 1.5.8.4), encoded by PDPR or DMGDH.
- arginine + glycine ⇌ guanidinoacetate + ornithine in the cytosol. HMR_4582 (EC 2.1.4.1), encoded by GATM. PMID 15465786, 9148748.
- glycine + hexanoyl-CoA → CoA + H+ + Hexanoyl-Glycine in the cytosol. Formation of Hexanoyl-Glycine (EC 2.3.1.13), encoded by LOC100918927. PMID 500826, 8283379, 22133302, 8725270.
- glycine + Suberyl Coenzyme A → CoA + H+ + Suberyl-Glycine in the cytosol. Formation of Suberyl-Glycine (EC 2.3.1.13), encoded by LOC100918927. PMID 2775902, 947635.
- serine → H+ + NH3 + pyruvate in the cytosol. HMR_3883 (EC 4.3.1.17, 4.3.1.19), encoded by SRR or SDSL or SDS. PMID 4433562.
- pyruvate + serine → alanine + hydroxypyruvate in the cytosol. HMR_4198 (EC 2.6.1.51), encoded by AGXT. PMID 10347152, 6469715.
- H2O + N-acetyl-L-alanine ⇌ acetate + alanine in the cytosol. HMR_4199 (EC 3.5.1.14), encoded by ACY1. PMID 9518469.
- alanine + GSH ⇌ cys-gly + gamma-L-glutamyl-L-alanine in the cytosol. HMR_4937 (EC 2.3.2.2), encoded by GGT5 or GGT7 or GGT6 or ENSSHAG00000029116. PMID 7892271.
- hydroxypyruvate → 2-hydroxy-3-oxopropanoate in the cytosol. HMR_4466 (EC 5.3.1.22), encoded by HYI.
- serine → dehydroalanine + H2O in the cytosol. HMR_4200 (EC 4.3.1.17, 4.3.1.19), encoded by SRR or SDSL or SDS. PMID 4433562.
- dehydroalanine + H2O → H+ + NH3 + pyruvate in the cytosol. HMR_3974 (EC 4.3.1.17, 4.3.1.19), encoded by SRR or SDSL or SDS. PMID 15618015, 4156834.
- ATP + glycerate → 3-phospho-D-glycerate + ADP + H+ in the mitochondria. HMR_0460 (EC 2.7.1.31), encoded by GLYCTK. PMID 16753811, 216417, 2537226, 6252205.
- CoA + H+ + isobutyrylglycine ⇌ glycine + isobutyryl-CoA in the mitochondria. HMR_3750 (EC 2.3.1.13), encoded by LOC100915893 or LOC100916236 or LOC100916674 or LOC100916412 or LOC100918927. PMID 3707752.
- CoA + H+ + isovalerylglycine ⇌ glycine + isovaleryl-CoA in the mitochondria. HMR_3771 (EC 2.3.1.13), encoded by LOC100915893 or LOC100916236 or LOC100916674 or LOC100916412 or LOC100918927. PMID 3707752.
- 3-methylcrotonoylglycine + CoA + H+ ⇌ 3-methylcrotonyl-CoA + glycine in the mitochondria. HMR_3772 (EC 2.3.1.13), encoded by LOC100915893 or LOC100916236 or LOC100916674 or LOC100916412 or LOC100918927. PMID 657530, 11406611.
- 3-methylcrotonyl-CoA + FADH2 ⇌ FAD + isovaleryl-CoA in the mitochondria. HMR_3770 (EC 1.3.8.5), encoded by ACADSB.
- 2-methylbutyryl-CoA + glycine ⇌ 2-methylbutyrylglycine + CoA + H+ in the mitochondria. HMR_3782 (EC 2.3.1.13), encoded by LOC100915893 or LOC100916236 or LOC100916674 or LOC100916412 or LOC100918927. PMID 3707752.
- CoA + L-2-amino-3-oxobutanoic acid ⇌ acetyl-CoA + glycine in the mitochondria. HMR_3847 (EC 2.3.1.29), encoded by GCAT.
- CoA + H+ + N-acetyl-L-alanine ⇌ acetyl-CoA + alanine in the mitochondria. HMR_3794 (EC 2.3.1.1), encoded by NAGS. PMID 12594532, 12459178.
- acetyl-CoA + glycine → CoA + H+ + Acetyl-Glycine in the mitochondria. Acetylation of Glycine, no gene assigned. PMID 24816252.
- acetyl-CoA + threonine → CoA + H+ + Acetyl-Threonine in the mitochondria. Acetylation of Threonine, no gene assigned. PMID 24816252.
- acetyl-CoA + homoserine → CoA + H+ + Acetylhomoserine in the mitochondria. Acetylation of Homoserine, no gene assigned. PMID 24816252.
- alanine + glyoxalate → glycine + pyruvate in the mitochondria. HMR_4788 (EC 2.6.1.44), encoded by AGXT2 or AGXT.
- 2-amino-3-oxoadipate + CoA ⇌ glycine + succinyl-CoA in the mitochondria. HMR_3939 (EC 2.3.1.37), encoded by ALAS2 or CPNE7 or ALAS1. PMID 7592562.
- glycine + H+ + succinyl-CoA → 5-aminolevulinate + CO2 + CoA in the mitochondria. HMR_4742 (EC 2.3.1.37), encoded by ALAS2 or CPNE7 or ALAS1. PMID 7592562.
- 5,10-methylene-THF + glycine + H2O ⇌ serine + THF in the mitochondria. HMR_4792 (EC 2.1.2.1), encoded by SHMT2. PMID 10762066, 6821365, 8505317.
- S-aminomethyldihydrolipoamide + THF → 5,10-methylene-THF + dihydrolipoamide + H+ + NH3 in the mitochondria. HMR_8434 (EC 1.8.1.4, 2.1.2.10), encoded by DLD and GLDC and AMT and ENSSHAG00000029630.
- H+ + lipoamide + NADH ⇌ dihydrolipoamide + NAD+ in the mitochondria. HMR_6409 (EC 1.8.1.4, 2.1.2.10), encoded by DLD and GLDC and AMT and ENSSHAG00000029630. PMID 2643922.
- S-aminomethyldihydrolipoylprotein + THF → 5,10-methylene-THF + dihydrolipoylprotein + H+ + NH3 in the mitochondria. HMR_8436 (EC 1.8.1.4, 2.1.2.10), encoded by DLD and GLDC and AMT and ENSSHAG00000029630.
- H+ + lipoylprotein + NADH ⇌ dihydrolipoylprotein + NAD+ in the mitochondria. HMR_8437 (EC 1.8.1.4, 2.1.2.10), encoded by DLD and GLDC and AMT and ENSSHAG00000029630.
- glycine + H+ + lipoamide → CO2 + S-aminomethyldihydrolipoamide in the mitochondria. HMR_8433 (EC 1.8.1.4, 2.1.2.10), encoded by DLD and GLDC and AMT and ENSSHAG00000029630.
- glycine + H+ + lipoylprotein → CO2 + S-aminomethyldihydrolipoylprotein in the mitochondria. HMR_8435 (EC 1.4.4.2), encoded by DLD and GLDC and AMT and ENSSHAG00000029630.
- glycine + propanoyl-CoA ⇌ CoA + H+ + Propionyl-Glycine in the mitochondria. Formation of Propionyl-Glycine (EC 2.3.1.13), encoded by LOC100918927.
- glycine + tiglyl-CoA ⇌ CoA + H+ + Tiglyl Glycine in the mitochondria. Formation of Tiglylglycine (EC 2.3.1.13), encoded by LOC100918927.
- FADH2 + methacrylyl-CoA ⇌ FAD + isobutyryl-CoA in the mitochondria. HMR_3752 (EC 1.3.8.5), encoded by ACADSB.
- 2-methylbutyryl-CoA + FAD ⇌ FADH2 + tiglyl-CoA in the mitochondria. HMR_3784 (EC 1.3.8.5), encoded by ACADSB.
- H2O + O2 + sarcosine → formaldehyde + glycine + H2O2 in the peroxisome. HMR_3849 (EC 1.5.3.1, 1.5.99.1), encoded by SARDH or PIPOX.
- glycine + H2O + O2 → glyoxalate + H+ + H2O2 + NH3 in the peroxisome. HMR_4789 (EC 1.4.3.3), encoded by DAO.
- alanine + glyoxalate → glycine + pyruvate in the peroxisome. HMR_4791 (EC 2.6.1.44), encoded by AGXT.
- pyruvate + serine → alanine + hydroxypyruvate in the peroxisome. HMR_4467 (EC 2.6.1.51), encoded by AGXT.
- aminoacetone + H2O + O2 → H+ + H2O2 + methylglyoxal + NH3 in the cytosol. HMR_3852 (EC 1.4.3.21), encoded by LOC100916389.
- H+ + methylglyoxal + NADH → D-lactaldehyde + NAD+ in the cytosol. HMR_3856 (EC 1.1.1.79, 1.1.1.81), encoded by GRHPR.
- H+ + L-2-amino-3-oxobutanoic acid → aminoacetone + CO2 in the mitochondria. HMR_3860, no gene assigned.
- ATP + creatine ⇌ ADP + creatine-phosphate + H+ in the cytosol. HMR_4584 (EC 2.7.3.2), encoded by CKM or ENSSHAG00000003724 or CKMT1A or CKMT2 or CKB.
- choline + NAD+ → betaine_aldehyde + H+ + NADH in the cytosol. HMR_4696 (EC 1.1.99.1), encoded by CHDH.
- betaine_aldehyde + H2O + NAD+ → betaine + 2 H+ + NADH in the cytosol. HMR_4697 (EC 1.2.1.8), encoded by ALDH7A1. PMID 10505788, 7646513.
- betaine + homocysteine → dimethylglycine + methionine in the cytosol. HMR_4699 (EC 2.1.1.5), encoded by BHMT or BHMT2.
- betaine_aldehyde + H2O + NADP+ → betaine + 2 H+ + NADPH in the cytosol. HMR_4698 (EC 1.2.1.8), encoded by ALDH7A1. PMID 10505788, 7646513.
- dimethylglycine + FAD + H2O → FADH2 + formaldehyde + sarcosine in the mitochondria. HMR_8439 (EC 1.5.8.4), encoded by DMGDH.
- choline + FAD → betaine_aldehyde + FADH2 in the mitochondria. HMR_8441 (EC 1.1.99.1), encoded by CHDH.
- betaine_aldehyde + H2O + NAD+ → betaine + 2 H+ + NADH in the mitochondria. HMR_8440 (EC 1.2.1.8), encoded by ALDH7A1.
- ATP + homoserine → ADP + H+ + O-phospho-L-homoserine in the cytosol. HMR_9718 (EC 2.7.1.39), no gene assigned.
- H2O + O-phospho-L-homoserine → Pi + threonine in the cytosol. HMR_9486 (EC 4.2.3.1), encoded by THNSL1.
- threonine → acetaldehyde + glycine in the cytosol. HMR_4284, no gene assigned.
- threonine → 2-oxobutyrate + H+ + NH3 in the cytosol. HMR_4348 (EC 4.3.1.19), encoded by SDSL or SDS.
- 2-oxobutyrate + CoA + NAD+ → CO2 + NADH + propanoyl-CoA in the cytosol. HMR_8442 (EC 1.2.7.2), no gene assigned.
- NAD+ + threonine ⇌ H+ + NADH + L-2-amino-3-oxobutanoic acid in the cytosol. L-threonine:NAD+ oxidoreductase (EC 1.1.1.103), no gene assigned.
- 6 ATP + 6 glutamate + THF → 6 ADP + 6 H+ + 6 Pi + THF-hexaglutamate in the cytosol. HMR_5392 (EC 6.3.2.17), encoded by FPGS. PMID 16859665, 2645826, 2695555, 7027025, 7142207.
- 6 H2O + THF-hexaglutamate → 6 glutamate + THF in the cytosol. HMR_5393 (EC 3.4.19.9), encoded by GGH. PMID 12909365, 16859665.
- glyoxalate + H+ + NADPH ⇌ glycolate + NADP+ in the cytosol. HMR_7702 (EC 1.1.1.79, 1.1.1.81), encoded by GRHPR.
- glycolate + O2 → glyoxalate + H2O2 in the cytosol. HMR_7703 (EC 1.1.3.15), encoded by HAO1 or HAO2.

Genes: GLYCTK, LOC100915893, LOC100916236, LOC100916674, LOC100916412, LOC100918927, ACADSB, NAGS, PHGDH, UBAC2, PSAT1, PSPH, VPS29, SHMT1, GCAT, SARDH, PIPOX, LOC100916389, GRHPR, SRR, SDSL, SDS, LOC100925098, ALAS2, CPNE7, ALAS1, AGXT, ACY1, HYI, GATM, CKM, ENSSHAG00000003724, CKMT1A, CKMT2, CKB, CHDH, ALDH7A1, BHMT, BHMT2, PDPR, DMGDH, AGXT2, DAO, SHMT2, GGT5, GGT7, GGT6, ENSSHAG00000029116, FPGS, GGH, DLD, GLDC, AMT, ENSSHAG00000029630, HAO1, HAO2, THNSL1